TRNA-queuosine biosynthesis in Bacteroides faecalis

Class: tRNA modification. Proteins placed by automatic annotation (unreviewed entries).

Member: preQ1 synthase (EC 1.7.1.13). Genes: queF (KGMB02408_28190, A0A401LWJ2)
  7-aminomethyl-7-carbaguanine + 2 NADP(+) = 7-cyano-7-carbaguanine + 2 NADPH + 3 H(+) [RHEA:13409]
Member: tRNA-guanosine(34) preQ1 transglycosylase (EC 2.4.2.29). Genes: tgt (KGMB02408_33970, A0A401LY67)
  7-aminomethyl-7-carbaguanine + guanosine(34) in tRNA = 7-aminomethyl-7-carbaguanosine(34) in tRNA + guanine [RHEA:24104]
Member: S-adenosylmethionine:tRNA ribosyltransferase-isomerase (EC 2.4.99.17). Genes: queA_1 (KGMB02408_27020, A0A401LW95), queA_2 (KGMB02408_40930, A0A401M061)
  7-aminomethyl-7-carbaguanosine(34) in tRNA + S-adenosyl-L-methionine = epoxyqueuosine(34) in tRNA + adenine + L-methionine + 2 H(+) [RHEA:32155]
